Clusters of the STRING functional association network
Organism: Sclerotinia sclerotiorum 1980 UF-70
Each line gives the genes, then the name.

SS1G_00284, SS1G_01707, SS1G_01980, SS1G_02653, SS1G_03746, SS1G_03864, SS1G_05031, SS1G_06467, SS1G_06613, SS1G_06938, SS1G_07247, SS1G_08149, SS1G_10392, SS1G_11901, SS1G_13870 -> Mostly uncharacterized, incl. Microtubule minus-end, and Armadillo
SS1G_00284, SS1G_01980, SS1G_02653, SS1G_06938, SS1G_08149, SS1G_11901 -> Mixed, incl. Microtubule minus-end, and Actin-depolymerising factor homology domain
SS1G_01707, SS1G_03746, SS1G_05031, SS1G_07247, SS1G_10392, SS1G_13870 -> Mixed, incl. Armadillo, and Serine-type endopeptidase activity
SS1G_02107, SS1G_02337, SS1G_02493, SS1G_02616, SS1G_02632, SS1G_04223, SS1G_04458, SS1G_04680, SS1G_04700, SS1G_04891, SS1G_05760, SS1G_06105, SS1G_06750, SS1G_06876, SS1G_06878, SS1G_06905, SS1G_06908, SS1G_09882, SS1G_10510, SS1G_12241, SS1G_12357, SS1G_12746, SS1G_12758, SS1G_12859, SS1G_14328 -> Mixed, incl. Protein kinase CK2 complex, and Lysine-acetylated histone binding
SS1G_02337, SS1G_02632, SS1G_04223, SS1G_04458, SS1G_06750, SS1G_06876, SS1G_06878, SS1G_06908, SS1G_12241, SS1G_12746, SS1G_12758, SS1G_14328 -> Protein kinase CK2 complex, and Lysine-acetylated histone binding
SS1G_06750, SS1G_06876, SS1G_06878, SS1G_06908, SS1G_12241 -> Protein kinase CK2 complex
SS1G_02107, SS1G_02493, SS1G_02616, SS1G_04680, SS1G_04700, SS1G_04891, SS1G_05760, SS1G_06105, SS1G_09882, SS1G_10510, SS1G_12357 -> Mixed, incl. FBXL7 down-regulates AURKA during mitotic entry and in early mitosis, and EME1/EME2, C-terminal domain
SS1G_02107, SS1G_04680, SS1G_04700, SS1G_05760, SS1G_06105, SS1G_12357 -> Mixed, incl. Domain of unknown function DUF3074, and Deoxyribodipyrimidine photo-lyase activity
SS1G_04983, SS1G_05631, SS1G_10239, SS1G_11824, SS1G_12483 -> Box C/D RNP complex
SS1G_00456, SS1G_00473, SS1G_00481, SS1G_00585, SS1G_00953, SS1G_01091, SS1G_01297, SS1G_01329, SS1G_01848, SS1G_01859, SS1G_01912, SS1G_03097, SS1G_03717, SS1G_04433, SS1G_04626, SS1G_04689, SS1G_04800, SS1G_05494, SS1G_05964, SS1G_06359, SS1G_06469, SS1G_06722, SS1G_06820, SS1G_07480, SS1G_07481, SS1G_07565, SS1G_07790, SS1G_08196, SS1G_10532, SS1G_10533, SS1G_10534, SS1G_10559, SS1G_10925, SS1G_10928, SS1G_11147, SS1G_11290, SS1G_11413, SS1G_11610, SS1G_12322, SS1G_11801, SS1G_11862, SS1G_12664, SS1G_13087, SS1G_13226, SS1G_13318, SS1G_13549, SS1G_13581, SS1G_14478 -> Mostly uncharacterized, incl. WSC domain, and Fungal transcription factor
SS1G_00456, SS1G_00473, SS1G_00481, SS1G_00585, SS1G_00953, SS1G_01091, SS1G_01329, SS1G_01848, SS1G_01859, SS1G_01912, SS1G_03097, SS1G_03717, SS1G_04433, SS1G_04626, SS1G_04689, SS1G_04800, SS1G_05964, SS1G_06359, SS1G_06469, SS1G_06722, SS1G_06820, SS1G_07565, SS1G_07790, SS1G_08196, SS1G_10532, SS1G_10533, SS1G_10534, SS1G_10559, SS1G_10925, SS1G_10928, SS1G_11147, SS1G_11290, SS1G_11413, SS1G_11610, SS1G_12322, SS1G_11801, SS1G_11862, SS1G_12664, SS1G_13226, SS1G_13318, SS1G_13549, SS1G_13581, SS1G_14478 -> Mostly uncharacterized, incl. Fungal transcription factor, and Cell adhesion
SS1G_00456, SS1G_00473, SS1G_00481, SS1G_00585, SS1G_00953, SS1G_01091, SS1G_01329, SS1G_01848, SS1G_01859, SS1G_01912, SS1G_03717, SS1G_04433, SS1G_04689, SS1G_04800, SS1G_05964, SS1G_06469, SS1G_06722, SS1G_06820, SS1G_07790, SS1G_08196, SS1G_10925, SS1G_11147, SS1G_11290, SS1G_11610, SS1G_12322, SS1G_11801, SS1G_11862, SS1G_13226, SS1G_13318, SS1G_13549, SS1G_13581, SS1G_14478 -> Mostly uncharacterized, incl. Fungal transcription factor, and SRR1 domain
SS1G_00473, SS1G_00481, SS1G_00585, SS1G_01329, SS1G_01848, SS1G_01859, SS1G_01912, SS1G_04433, SS1G_04800, SS1G_05964, SS1G_06469, SS1G_06820, SS1G_07790, SS1G_08196, SS1G_10925, SS1G_12322, SS1G_13549, SS1G_13581, SS1G_14478 -> Mostly uncharacterized, incl. SRR1 domain, and T-complex 11
SS1G_00473, SS1G_01329, SS1G_01912, SS1G_04433, SS1G_05964, SS1G_06820, SS1G_12322 -> Mixed, incl. SRR1 domain, and Nucleotide catabolic process
SS1G_00481, SS1G_00585, SS1G_01859, SS1G_07790, SS1G_13549, SS1G_14478 -> Mixed, incl. Cardiolipin acyl-chain remodeling, and Myb domain
SS1G_00456, SS1G_01091, SS1G_03717, SS1G_04689, SS1G_11147, SS1G_11290, SS1G_11610, SS1G_11801, SS1G_11862, SS1G_13226, SS1G_13318 -> Mixed, incl. Iron chaperone activity, and Fungal transcription factor
SS1G_00456, SS1G_11147, SS1G_11610, SS1G_11862, SS1G_13318 -> Fungal transcription factor, and Cell wall organization
SS1G_03097, SS1G_04626, SS1G_06359, SS1G_07565, SS1G_10532, SS1G_10533, SS1G_10534, SS1G_10559, SS1G_10928, SS1G_11413, SS1G_12664 -> Mixed, incl. Protein of unknown function, DUF604, and Cell adhesion
SS1G_04626, SS1G_06359, SS1G_10533, SS1G_10928, SS1G_11413 -> Mixed, incl. Protein of unknown function, DUF604, and Cell adhesion
SS1G_01297, SS1G_05494, SS1G_07480, SS1G_07481, SS1G_13087 -> WSC domain
SS1G_00346, SS1G_00634, SS1G_01176, SS1G_01669, SS1G_02136, SS1G_03461, SS1G_04219, SS1G_04275, SS1G_04319, SS1G_04625, SS1G_05435, SS1G_05503, SS1G_07065, SS1G_07348, SS1G_07931, SS1G_10086, SS1G_10740, SS1G_11097, SS1G_12217, SS1G_12261, SS1G_11920, SS1G_12583, SS1G_12883, SS1G_13144, SS1G_13560, SS1G_13561, SS1G_14088 -> Mostly uncharacterized, incl. BAR domain, and DNA recombinase mediator complex
SS1G_00346, SS1G_00634, SS1G_01176, SS1G_01669, SS1G_03461, SS1G_04219, SS1G_04275, SS1G_04319, SS1G_04625, SS1G_05503, SS1G_07348, SS1G_10086, SS1G_11097, SS1G_12261, SS1G_11920, SS1G_12583, SS1G_12883, SS1G_13560, SS1G_13561, SS1G_14088 -> Mostly uncharacterized, incl. BAR domain, and Methyl-CpG binding protein MeCP2/MBD4
SS1G_01669, SS1G_04219, SS1G_04275, SS1G_04319, SS1G_04625, SS1G_05503, SS1G_07348, SS1G_10086, SS1G_11097, SS1G_11920, SS1G_12883, SS1G_13560, SS1G_13561 -> Mostly uncharacterized, incl. Methyl-CpG binding protein MeCP2/MBD4, and Isoamyl acetate-hydrolyzing esterase Iah1-like
SS1G_04275, SS1G_04625, SS1G_05503, SS1G_10086, SS1G_11920, SS1G_12883 -> Mixed, incl. Acyltransferase, and Nuclear pore
SS1G_01669, SS1G_04219, SS1G_04319, SS1G_13560, SS1G_13561 -> Mixed, incl. Methyl-CpG binding protein MeCP2/MBD4, and Isoamyl acetate-hydrolyzing esterase Iah1-like
SS1G_00346, SS1G_00634, SS1G_12261, SS1G_12583, SS1G_14088 -> Mixed, incl. UV radiation resistance protein/autophagy-related protein 14, and UBA-like domain
SS1G_02136, SS1G_05435, SS1G_07065, SS1G_07931, SS1G_10740, SS1G_12217 -> Mixed, incl. DNA recombinase mediator complex, and Protein phosphatase 1 binding
SS1G_00011, SS1G_00154, SS1G_00170, SS1G_00259, SS1G_01097, SS1G_01112, SS1G_02490, SS1G_02557, SS1G_03036, SS1G_03115, SS1G_03850, SS1G_03851, SS1G_03927, SS1G_03928, SS1G_04097, SS1G_04233, SS1G_04846, SS1G_05183, SS1G_05388, SS1G_05497, SS1G_05498, SS1G_05499, SS1G_05800, SS1G_05880, SS1G_05907, SS1G_05993, SS1G_06002, SS1G_06224, SS1G_06477, SS1G_06593, SS1G_06716, SS1G_07003, SS1G_07158, SS1G_07425, SS1G_07689, SS1G_07809, SS1G_07810, SS1G_08366, SS1G_08787, SS1G_09156, SS1G_09559, SS1G_10126, SS1G_10314, SS1G_10485, SS1G_11234, SS1G_12599, SS1G_12699, SS1G_12701, SS1G_12873, SS1G_13420, SS1G_13780, SS1G_13781, SS1G_14128, SS1G_14129, SS1G_14343 -> Mostly uncharacterized, incl. Tag1, and Ornithine transport
SS1G_00011, SS1G_00154, SS1G_00259, SS1G_01097, SS1G_01112, SS1G_02490, SS1G_02557, SS1G_03115, SS1G_04233, SS1G_04846, SS1G_05183, SS1G_05388, SS1G_05497, SS1G_05498, SS1G_05499, SS1G_05800, SS1G_05880, SS1G_05907, SS1G_05993, SS1G_06002, SS1G_06224, SS1G_06716, SS1G_07003, SS1G_07158, SS1G_07425, SS1G_07689, SS1G_07809, SS1G_07810, SS1G_08366, SS1G_09156, SS1G_10126, SS1G_10314, SS1G_10485, SS1G_11234, SS1G_12599, SS1G_12699, SS1G_12873, SS1G_13420, SS1G_13780, SS1G_13781, SS1G_14128, SS1G_14129, SS1G_14343 -> Mostly uncharacterized, incl. Deadenylation-independent decapping of nuclear-transcribed mRNA, and BTB/POZ domain
SS1G_00259, SS1G_01097, SS1G_01112, SS1G_02490, SS1G_03115, SS1G_05183, SS1G_05388, SS1G_05800, SS1G_05880, SS1G_05907, SS1G_05993, SS1G_06224, SS1G_06716, SS1G_07003, SS1G_07158, SS1G_07425, SS1G_07809, SS1G_07810, SS1G_08366, SS1G_09156, SS1G_10126, SS1G_10314, SS1G_10485, SS1G_11234, SS1G_12699, SS1G_12873, SS1G_13420, SS1G_14343 -> Mostly uncharacterized, incl. Deadenylation-independent decapping of nuclear-transcribed mRNA, and BTB/POZ domain
SS1G_00259, SS1G_01097, SS1G_05183, SS1G_05388, SS1G_05800, SS1G_05880, SS1G_05907, SS1G_05993, SS1G_07003, SS1G_09156, SS1G_10314, SS1G_11234, SS1G_12699, SS1G_12873, SS1G_13420 -> Mixed, incl. BTB/POZ domain, and Transcription factor Grauzone
SS1G_04907, SS1G_05011, SS1G_05012, SS1G_09390, SS1G_12994 -> Mpp10 complex, and Elongation Factor 3, chromodomain-like insertion superfamily
SS1G_01097, SS1G_05880, SS1G_05993, SS1G_09156, SS1G_10314 -> Mixed, incl. WNT ligand biogenesis and trafficking, and BTB/POZ domain
SS1G_05388, SS1G_05800, SS1G_11234, SS1G_12699, SS1G_13420 -> Mixed, incl. Transcription factor Grauzone, and Fungal transcription factor
SS1G_01112, SS1G_02490, SS1G_03115, SS1G_07158, SS1G_10126 -> Mixed, incl. uDENN domain, and DNA replication-independent chromatin assembly
SS1G_00154, SS1G_04233, SS1G_04846, SS1G_05497, SS1G_05498, SS1G_05499, SS1G_06002, SS1G_07689, SS1G_12599, SS1G_13780, SS1G_13781 -> Mostly uncharacterized, incl. RhoGEF domain, and F-box-like
SS1G_05499, SS1G_07689, SS1G_12599, SS1G_13780, SS1G_13781 -> Mixed, incl. RhoGEF domain, and F-box-like
SS1G_00170, SS1G_03036, SS1G_03850, SS1G_03851, SS1G_03927, SS1G_03928, SS1G_04097, SS1G_06477, SS1G_06593, SS1G_08787, SS1G_09559, SS1G_12701 -> Mixed, incl. Tag1, and Ornithine transport
SS1G_00170, SS1G_03927, SS1G_03928, SS1G_06593, SS1G_09559, SS1G_12701 -> Mixed, incl. Tag1, and BSD domain
SS1G_00217, SS1G_01638, SS1G_03241, SS1G_04779, SS1G_05087, SS1G_08940 -> Mixed, incl. Protein of unknown function DUF3425, and SKP1/BTB/POZ domain superfamily
